RNA processing > RNA 3'-end processing > snRNA maturation
Malus domestica, MapMan bin assignment (PLAZA 5.0)

Identifier: 16.3.2
Parent bin: RNA processing > RNA 3'-end processing
Child terms with annotated genes: RNA processing > RNA 3'-end processing > snRNA maturation > DSP snRNA processing complex (10)

RNA processing > RNA 3'-end processing > snRNA maturation > DSP snRNA processing complex (10):
MD00G1154100 MD00G1214500 MD04G1166800 MD07G1035100 MD08G1237400 MD11G1194100 MD13G1224700 MD15G1397300 MD15G1429300 MD16G1229900
